Glycine cleavage in Thermotoga maritima MSB8

Genome GCF_000008545.1 (Thermotogota); 5 of 5 orthologous groups present.

- GcvP1, Glycine cleavage system protein P (pyridoxal-binding), N-terminal domain (COG0403; EC 1.4.4.2): TM_RS01105 (WP_004082888.1, 437 aa)
  N(6)-[(R)-lipoyl]-L-lysyl-[glycine-cleavage complex H protein] + glycine + H(+) = N(6)-[(R)-S(8)-aminomethyldihydrolipoyl]-L-lysyl-[glycine-cleavage complex H protein] + CO2
- GcvP2, Glycine cleavage system protein P (pyridoxal-binding), C-terminal domain (COG1003; EC 1.4.4.2): TM_RS01110 (WP_004082890.1, 474 aa)
  N(6)-[(R)-lipoyl]-L-lysyl-[glycine-cleavage complex H protein] + glycine + H(+) = N(6)-[(R)-S(8)-aminomethyldihydrolipoyl]-L-lysyl-[glycine-cleavage complex H protein] + CO2
- GcvT, Glycine cleavage system protein T (aminomethyltransferase) (COG0404; EC 2.1.2.10): TM_RS01095 (WP_004082884.1, 364 aa)
  N(6)-[(R)-S(8)-aminomethyldihydrolipoyl]-L-lysyl-[protein] + (6S)-5,6,7,8-tetrahydrofolate = N(6)-[(R)-dihydrolipoyl]-L-lysyl-[protein] + (6R)-5,10-methylene-5,6,7,8-tetrahydrofolate + NH4(+)
- GcvH, Glycine cleavage system protein H (lipoate-binding) (COG0509): TM_RS01100 (WP_010865076.1, 124 aa)
- Lpd, Dihydrolipoyl dehydrogenase (COG1249; EC 1.8.1.4): TM_RS01925 (WP_004083195.1, 443 aa), TM_RS01935 (WP_004083198.1, 449 aa), TM_RS07265 (WP_008195104.1, 403 aa)
  N(6)-[(R)-dihydrolipoyl]-L-lysyl-[protein] + NAD(+) = N(6)-[(R)-lipoyl]-L-lysyl-[protein] + NADH + H(+)
